Organism: Solanum lycopersicum
Source: MapMan bin assignment (PLAZA 5.0)

Genes assigned to this bin (1):
- LOC101264318 (uncharacterized LOC101264318)

MapMan bin: Vesicle trafficking > ER export trafficking > vesicle tethering > TRAPP-I tethering complex > component TRAPPC6/TRS33
Identifier: 22.1.3.1.6
Parent bin: Vesicle trafficking > ER export trafficking > vesicle tethering > TRAPP-I tethering complex
